Protein lipoylation via endogenous pathway in Roseivivax marinus

Class: Protein modification. Proteins placed by automatic annotation (unreviewed entries).

Sub-pathway: protein N(6)-(lipoyl)lysine from octanoyl-[acyl-carrier-protein]
Step 1 of 2: lipoyl(octanoyl) transferase (EC 2.3.1.181). Genes: lipB (ATO8_07761, W4HM87)
  octanoyl-[ACP] + L-lysyl-[protein] = N(6)-octanoyl-L-lysyl-[protein] + holo-[ACP] + H(+) [RHEA:17665]
Step 2 of 2: lipoyl synthase (EC 2.8.1.8). Genes: lipA (ATO8_02250, W4HRF2)
  [[Fe-S] cluster scaffold protein carrying a second [4Fe-4S](2+) cluster] + N(6)-octanoyl-L-lysyl-[protein] + 2 oxidized [2Fe-2S]-[ferredoxin] + 2 S-adenosyl-L-methionine + 4 H(+) = [[Fe-S] cluster scaffold protein] + N(6)-[(R)-dihydrolipoyl]-L-lysyl-[protein] + 4 Fe(3+) + 2 hydrogen sulfide + 2 5'-deoxyadenosine + 2 L-methionine + 2 reduced [2Fe-2S]-[ferredoxin] [RHEA:16585]
